A KEGG organism pathway
Organism: Acidianus sp. HS-5 (Prokaryotes > Archaea > Thermoproteota > Acidianus)
Projected from a reference pathway through KEGG orthologs, so not all of it need apply to this organism.

Reactions:
- Glycerone phosphate => sn-Glycerol 1-phosphate. sn-Glycerol 1-phosphate + NAD+ <=> Glycerone phosphate + NADH + H+ (R05679, EC 1.1.1.261). Catalysed by glycerol-1-phosphate dehydrogenase [NAD(P)+]: HS5_19620.
- sn-Glycerol 1-phosphate => 3-(O-Geranylgeranyl)-sn-glycerol 1-phosphate. Geranylgeranyl diphosphate + sn-Glycerol 1-phosphate <=> Diphosphate + 3-(O-Geranylgeranyl)-sn-glycerol 1-phosphate (R04158, EC 2.5.1.41). Catalysed by phosphoglycerol geranylgeranyltransferase: HS5_21600.
- 3-(O-Geranylgeranyl)-sn-glycerol 1-phosphate => 2,3-Bis-(O-geranylgeranyl)-sn-glycerol 1-phosphate. Geranylgeranyl diphosphate + 3-(O-Geranylgeranyl)-sn-glycerol 1-phosphate <=> Diphosphate + 2,3-Bis-(O-geranylgeranyl)-sn-glycerol 1-phosphate (R04520, EC 2.5.1.42). Catalysed by geranylgeranylglycerol-phosphate geranylgeranyltransferase: HS5_25560.
- 2,3-Bis-(O-geranylgeranyl)-sn-glycerol 1-phosphate => CDP-2,3-bis-(O-geranylgeranyl)-sn-glycerol. CTP + 2,3-Bis-(O-geranylgeranyl)-sn-glycerol 1-phosphate <=> Diphosphate + CDP-2,3-bis-(O-geranylgeranyl)-sn-glycerol (R08966, EC 2.7.7.67). Catalysed by CDP-2,3-bis-(O-geranylgeranyl)-sn-glycerol synthase: HS5_18930.
- 2,3-Bis-(O-geranylgeranyl)-sn-glycerol 1-phosphate => 2,3-Bis-(O-phytanyl)-sn-glycerol 1-phosphate. 2,3-Bis-(O-phytanyl)-sn-glycerol 1-phosphate + 8 NAD+ <=> 2,3-Bis-(O-geranylgeranyl)-sn-glycerol 1-phosphate + 8 NADH + 8 H+ (R10325, EC 1.3.1.101). Catalysed by digeranylgeranylglycerophospholipid reductase: HS5_09650.
- 2,3-Bis-(O-geranylgeranyl)-sn-glycerol 1-phosphate => 2,3-Bis-(O-phytanyl)-sn-glycerol 1-phosphate. 2,3-Bis-(O-phytanyl)-sn-glycerol 1-phosphate + 8 NADP+ <=> 2,3-Bis-(O-geranylgeranyl)-sn-glycerol 1-phosphate + 8 NADPH + 8 H+ (R10326, EC 1.3.1.101). Catalysed by digeranylgeranylglycerophospholipid reductase: HS5_09650.
- 2,3-Bis-(O-geranylgeranyl)-sn-glycerol 1-phosphate => 2,3-Bis-(O-phytanyl)-sn-glycerol 1-phosphate. 2,3-Bis-(O-phytanyl)-sn-glycerol 1-phosphate + Acceptor <=> 2,3-Bis-(O-geranylgeranyl)-sn-glycerol 1-phosphate + Reduced acceptor (R10331, EC 1.3.7.11). Catalysed by digeranylgeranylglycerophospholipid reductase: HS5_09650.
- Glycerone phosphate => sn-Glycerol 1-phosphate. sn-Glycerol 1-phosphate + NADP+ <=> Glycerone phosphate + NADPH + H+ (R05680, EC 1.1.1.261). Catalysed by glycerol-1-phosphate dehydrogenase [NAD(P)+]: HS5_19620.
- sn-Glycerol 3-phosphate <=> Glycerone phosphate. sn-Glycerol 3-phosphate + FAD <=> Glycerone phosphate + FADH2 (R00848, EC 1.1.5.3). Catalysed by glycerol-3-phosphate dehydrogenase subunit C: HS5_24380.

The pathway described above: Glycerophospholipid metabolism - Acidianus sp. HS-5
KEGG pathway acih00564
Class: Metabolism > Lipid metabolism
